Sulfur relay system - Chitinibacter mangrovi
KEGG pathway cmav04122
Organism: Chitinibacter mangrovi (Prokaryotes > Bacteria > Betaproteobacteria > Chitinibacter)
Derived from the reference map by orthology, which does not show that the pathway is active here.
Only part of this genome's gene assignments is listed here.
Class: Genetic Information Processing > Folding, sorting and degradation

Interactions and regulation (reference wiring, genes placed by orthology)
  Key: -> activation, -| inhibition, => induced expression, =| repressed expression, --- binding, -+- dissociation, ..> indirect effect, -/- lost interaction, ... state change.
  moaD --- moeB
  moaD -> moaE

Genes
  mnmA (ABHF33_05290): tRNA-uridine 2-sulfurtransferase [K00566; EC 2.8.1.13]
  ABHF33_12625: sulfurtransferase [K01011; EC 2.8.1.1, 2.8.1.2]
  thiS (ABHF33_04510): sulfur carrier protein [K03154]
  moaE (ABHF33_06425): molybdopterin synthase catalytic subunit [K03635; EC 2.8.1.12]
  moaD (ABHF33_06430): sulfur-carrier protein [K03636]
  moaC (ABHF33_06415): cyclic pyranopterin monophosphate synthase [K03637; EC 4.6.1.17]
  moaA (ABHF33_06445): GTP 3',8-cyclase [K03639; EC 4.1.99.22]
  mog (ABHF33_14295): molybdopterin adenylyltransferase [K03831; EC 2.7.7.75]
  moeB (ABHF33_12340): molybdopterin-synthase adenylyltransferase [K21029; EC 2.7.7.80]
